Pathway: RNA polymerase - Trichormus variabilis
KEGG pathway ava03020
Organism: Trichormus variabilis (Prokaryotes > Bacteria > Cyanobacteriota > Trichormus)
Genes are placed on KEGG's reference pathway by orthology. The organism may not use every step.
Class: Genetic Information Processing > Transcription

## Genes
  Ava_4207: DNA-directed RNA polymerase subunit beta [K03043; EC 2.7.7.6]
  Ava_4208: DNA-directed RNA polymerase gamma chain [K03046; EC 2.7.7.6]
  Ava_4209: DNA-directed RNA polymerase subunit beta' [K03046; EC 2.7.7.6]
  Ava_0715: DNA-directed RNA polymerase subunit alpha [K03040; EC 2.7.7.6]
  Ava_2015: RNA polymerase, omega subunit [K03060; EC 2.7.7.6]
